Organism: Lotus japonicus
Source: MapMan bin assignment (PLAZA 5.0)

P1 family (12):
Lj4g0019087, Lj6g0027980, Lj4g0004945, Lj1g0013438, Lj4g0015974, Lj3g0024880, LjContig00312_ERROPOS870357g0024292, Lj4g0026107, Lj6g0012293, Lj4g0009488, LjContig00312_ERROPOS870357g0003856, Lj3g0006090

P2 family (16):
Lj1g0000850, Lj1g0005699, Lj1g0020902, Lj1g0024538, Lj1g0027341, Lj2g0004808, Lj2g0009497, Lj3g0002479, Lj3g0005874, Lj3g0017577, Lj3g0021517, Lj3g0025371, Lj4g0004959, Lj4g0013852, Lj5g0001558, Lj6g0025922

P3 family (12):
Lj6g0013156, Lj4g0010601, Lj1g0028124, Lj5g0003617, Lj4g0022918, Lj3g0023454, Lj4g0021481, Lj3g0022183, Lj2g0008351, Lj1g0016524, Lj1g0012083, Lj6g0007915

P4 family (19):
LjContig00102g0008055, Lj3g0007891, Lj3g0012665, Lj3g0015673, Lj3g0025223, Lj1g0006463, Lj2g0010204, Lj2g0022942, Lj2g0015231, Lj1g0016921, Lj3g0003296, Lj4g0018574, Lj3g0004086, Lj4g0017500, Lj3g0020989, Lj1g0018008, Lj6g0007904, Lj4g0000682, Lj3g0012590

P5 family (1):
Lj1g0018228

MapMan bin: Solute transport > primary active transport > P-type ATPase superfamily
Identifier: 24.1.2
Parent bin: Solute transport > primary active transport
Child terms with annotated genes: Solute transport > primary active transport > P-type ATPase superfamily > P1 family (12); Solute transport > primary active transport > P-type ATPase superfamily > P2 family (16); Solute transport > primary active transport > P-type ATPase superfamily > P3 family (12); Solute transport > primary active transport > P-type ATPase superfamily > P4 family (19); Solute transport > primary active transport > P-type ATPase superfamily > P5 family (1)
